FMN biosynthesis in Pseudozyma hubeiensis SY62

Class: Cofactor biosynthesis. Proteins placed by automatic annotation (unreviewed entries).

Other members. Genes: PHSY_005678 (R9P9R1)
